2126346.6 (emmamglass/ProbioticsAndWomensHealth): Limonene and pinene degradation
Organism: Peterkaempfera bronchialis
8 reactions and 39 genes.
The model file names no subsystems; reactions are grouped by the subsystem or pathway that their identifiers have in BiGG, VMH, KEGG or MetaCyc, so a group may be only a fragment of its pathway.
The model names genes by KEGG entries, such as cgd:CR3_4330. These are probably homologs, not this organism's own genes.

reaction | equation | compartment | EC | gene rule | PMID
Aldehyde:NAD+ oxidoreductase | Perillaldehyde + H2O + NAD <-> Perillic acid + NADH + 2 H+ | cytosol | 1.2.1.3 | cgd:CR3_4330 or stri:C7M71_029985 or sld:T261_0279 or nml:Namu_1348 or sma:SAVERM_2579 or stro:STRMOE7_31445 or ksk:KSE_20400 or stri:C7M71_011010 | -
4-isopropenyl-7-methyloxepan-2-one lactonohydrolase | (4S,7R)-4-Isopropenyl-7-methyl-2-oxo-oxepanone + H2O -> (3S)-6-Hydroxy-3-isopropenyl-heptanoate + H+ | cytosol | 3.1.1.83 | bbh:BN112_0944 or lmoi:VV02_08280 or metm:MSMTP_1327 or bgu:KS03_550 or brc:BCCGELA001_11680 or dsu:Dsui_1821 or lmoi:VV02_16325 or mrm:A7982_12321 or pla:Plav_1797 or kphy:AOZ06_24390 | -
cis-2-Methyl-5-isopropylhexa-2,5-dienoyl-CoA hydro-lyase | cis-2-Methyl-5-isopropylhexa-2,5-dienoyl-CoA + H2O <-> 3-Hydroxy-2,6-dimethyl-5-methylene-heptanoyl-CoA | cytosol | 4.2.1.17 | stri:C7M71_029460 or stri:C7M71_000520 or sok:D0B54_16600 or stri:C7M71_000475 or oan:Oant_0715 or stri:C7M71_003575 or stri:C7M71_000435 or sls:SLINC_8477 or rhh:E0Z06_08640 or stri:C7M71_000405 or pdr:H681_14805 | -
trans-2-Methyl-5-isopropylhexa-2,5-dienoyl-CoA hydro-lyase | trans-2-Methyl-5-isopropylhexa-2,5-dienoyl-CoA + H2O <-> 3-Hydroxy-2,6-dimethyl-5-methylene-heptanoyl-CoA | cytosol | 4.2.1.17 | stri:C7M71_029460 or stri:C7M71_000520 or sok:D0B54_16600 or stri:C7M71_000475 or oan:Oant_0715 or stri:C7M71_003575 or stri:C7M71_000435 or sls:SLINC_8477 or rhh:E0Z06_08640 or stri:C7M71_000405 or pdr:H681_14805 | -
limonene,NADPH:oxygen oxidoreductase | (+)-Limonene + NADPH + O2 + H+ -> Limonene oxide + H2O + NADP | cytosol | 1.14.13.107 | phb:HYN04_12230 or psee:FRP1_24600 or mgi:Mflv_4429 or src:M271_44285 or sct:SCAT_0119 or mxe:MYXE_24370 or sphb:EP837_02941 or pmad:BAY61_15565 or stri:C7M71_007320 or mkn:MKAN_00970 | -
(S)-limonene,NADH:oxygen oxidoreductase | Limonene + NADH + O2 + H+ -> (4S)-Limonene-1,2-epoxide + H2O + NAD | cytosol | 1.14.13.107 | phb:HYN04_12230 or psee:FRP1_24600 or mgi:Mflv_4429 or src:M271_44285 or sct:SCAT_0119 or mxe:MYXE_24370 or sphb:EP837_02941 or pmad:BAY61_15565 or stri:C7M71_007320 or mkn:MKAN_00970 | -
Limonene 1,2-Monooxygenase | NADH + O2 + H+ + (+)-Limonene -> H2O + NAD + Limonene oxide | cytosol | 1.14.13.107 | phb:HYN04_12230 or psee:FRP1_24600 or mgi:Mflv_4429 or src:M271_44285 or sct:SCAT_0119 or mxe:MYXE_24370 or sphb:EP837_02941 or pmad:BAY61_15565 or stri:C7M71_007320 or mkn:MKAN_00970 | -
(S)-limonene,NADPH:oxygen oxidoreductase | NADPH + O2 + H+ + Limonene -> H2O + NADP + (4S)-Limonene-1,2-epoxide | cytosol | 1.14.13.107 | phb:HYN04_12230 or psee:FRP1_24600 or mgi:Mflv_4429 or src:M271_44285 or sct:SCAT_0119 or mxe:MYXE_24370 or sphb:EP837_02941 or pmad:BAY61_15565 or stri:C7M71_007320 or mkn:MKAN_00970 | -